A KEGG organism pathway
Organism: Psychroserpens ponticola (Prokaryotes > Bacteria > Bacteroidota > Psychroserpens)
Projected from a reference pathway through KEGG orthologs, so not all of it need apply to this organism.

Genes:
- MUN68_003490: peptidylprolyl isomerase [K03767; EC 5.2.1.8]
- MUN68_003840: peptidylprolyl isomerase [K03767; EC 5.2.1.8]

The pathway described above: Viral life cycle - HIV-1 - Psychroserpens ponticola
KEGG pathway ppon03250
Class: Genetic Information Processing > Information processing in viruses
